Organism: Triticum aestivum
Source: MapMan bin assignment (PLAZA 5.0)

Genes assigned to this bin (3):
- LOC123044380 (GDSL esterase/lipase ACHE)
- LOC123052251 (GDSL esterase/lipase ACHE)
- LOC123188148 (GDSL esterase/lipase ACHE)

MapMan bin: Cell wall organisation > hemicellulose > xyloglucan > modification and degradation > alpha-L-fucosidase (FXG)
Identifier: 21.2.1.2.7
Parent bin: Cell wall organisation > hemicellulose > xyloglucan > modification and degradation
